Organism: Candidatus Accumulibacter aalborgensis. Proteins placed by automatic annotation (unreviewed entries).

Sub-pathway: dUMP from dCTP (dUTP route)
Step 1 of 2: dCTP deaminase (EC 3.5.4.13). Genes: dcd (ACCAA_720017, A0A1A8XX14)
  dCTP + H2O + H(+) = dUTP + NH4(+) [RHEA:22680]
Step 2 of 2: dUTP diphosphatase (EC 3.6.1.23). Genes: dut (ACCAA_130191, A0A1A8XGJ6)
  dUTP + H2O = dUMP + diphosphate + H(+) [RHEA:10248]

Pathway: dUMP biosynthesis (pyrimidine metabolism) in Candidatus Accumulibacter aalborgensis.
